# Glycerophospholipid metabolism - Bacteroides caecimuris
KEGG pathway bcae00564
Organism: Bacteroides caecimuris (Prokaryotes > Bacteria > Bacteroidota > Bacteroides)
Projected from a reference pathway through KEGG orthologs, so not all of it need apply to this organism.
Only part of this genome's gene assignments is listed here.
Class: Metabolism > Lipid metabolism

## Phosphatidylethanolamine (PE) biosynthesis, PA => PS => PE (module M00093, complete in this genome)
Step 1: Phosphatidate => CDP-diacylglycerol. CTP + Phosphatidate <=> Diphosphate + CDP-diacylglycerol (R01799, EC 2.7.7.41). Catalysed by phosphatidate cytidylyltransferase: A4V03_01935.
Step 2: CDP-diacylglycerol => Phosphatidylserine. CDP-diacylglycerol + L-Serine <=> CMP + Phosphatidylserine (R01800, EC 2.7.8.8). Catalysed by CDP-diacylglycerol---serine O-phosphatidyltransferase: A4V03_14110.
Step 3: Phosphatidylserine => Phosphatidylethanolamine. Phosphatidylserine <=> Phosphatidylethanolamine + CO2 (R02055, EC 4.1.1.65). Catalysed by phosphatidylserine decarboxylase: A4V03_14105.

## Further reactions
- sn-Glycero-3-phosphocholine => sn-Glycerol 3-phosphate + Choline. sn-Glycero-3-phosphocholine + H2O <=> Choline + sn-Glycerol 3-phosphate (R01030, EC 3.1.4.46). Catalysed by glycerophosphoryl diester phosphodiesterase: A4V03_00545, A4V03_05875, A4V03_10170.
- sn-Glycerol 3-phosphate <=> Glycerone phosphate. sn-Glycerol 3-phosphate + NAD+ <=> Glycerone phosphate + NADH + H+ (R00842, EC 1.1.1.94). Catalysed by glycerol-3-phosphate dehydrogenase (NAD(P)+): A4V03_13740.
- 1-Acyl-sn-glycerol 3-phosphate => Phosphatidate. Phosphatidate + CoA <=> 1-Acyl-sn-glycerol 3-phosphate + Acyl-CoA (R02241, EC 2.3.1.51). Catalysed by 1-acyl-sn-glycerol-3-phosphate acyltransferase: A4V03_05975.
- Glycerone phosphate => sn-Glycerol 1-phosphate. sn-Glycerol 1-phosphate + NAD+ <=> Glycerone phosphate + NADH + H+ (R05679, EC 1.1.1.261). Catalysed by glycerol-1-phosphate dehydrogenase [NAD(P)+]: A4V03_00550.
- Glycerone phosphate => sn-Glycerol 1-phosphate. sn-Glycerol 1-phosphate + NADP+ <=> Glycerone phosphate + NADPH + H+ (R05680, EC 1.1.1.261). Catalysed by glycerol-1-phosphate dehydrogenase [NAD(P)+]: A4V03_00550.
- sn-Glycerol 3-phosphate <=> Glycerone phosphate. sn-Glycerol 3-phosphate + NADP+ <=> Glycerone phosphate + NADPH + H+ (R00844, EC 1.1.1.94). Catalysed by glycerol-3-phosphate dehydrogenase (NAD(P)+): A4V03_13740.
- sn-Glycerol 3-phosphate <=> Glycerone phosphate. sn-Glycerol 3-phosphate + FAD <=> Glycerone phosphate + FADH2 (R00848, EC 1.1.5.3). Catalysed by glycerol-3-phosphate dehydrogenase: A4V03_00540.
- sn-Glycero-3-phosphoethanolamine => Ethanolamine + sn-Glycerol 3-phosphate. sn-Glycero-3-phosphoethanolamine + H2O <=> Ethanolamine + sn-Glycerol 3-phosphate (R01470, EC 3.1.4.46). Catalysed by glycerophosphoryl diester phosphodiesterase: A4V03_00545, A4V03_05875, A4V03_10170.
- Phosphatidylglycerol => Cardiolipin. 2 Phosphatidylglycerol <=> Cardiolipin + Glycerol (R07390, EC 2.7.8.-). Catalysed by cardiolipin synthase A/B: A4V03_13360.

## Modules complete in this genome
- Phosphatidylethanolamine (PE) biosynthesis, PA => PS => PE (M00093)
